EMBL GEMs Zunongwangia atlantica 22II14 10F7: Valine, leucine and isoleucine degradation
Organism: Zunongwangia atlantica 22II14 10F7
5 reactions and 3 genes.
The model file names no subsystems; reactions are grouped by the subsystem or pathway that their identifiers have in BiGG, VMH, KEGG or MetaCyc, so a group may be only a fragment of its pathway.

reaction | equation | compartment | EC | gene rule | PMID
ECOAH12: 3-hydroxyacyl-CoA dehydratase (3-hydroxyisobutyryl-CoA) (mitochondria) | H2O + 2-Methylprop-2-enoyl-CoA => (S)-3-Hydroxyisobutyryl-CoA | cytosol | 4.2.1.17 | - | -
ECOAH9ir: 2 Methylprop 2 enoyl CoA  2 Methylbut 2 enoyl CoA | H2O + Trans-2-Methylbut-2-enoyl-CoA <=> (S)-3-Hydroxy-2-methylbutyryl-CoA | cytosol | 4.2.1.17 | WP_084842234.1 | -
HACD9: 3 hydroxyacyl CoA dehydrogenase  2 Methylacetoacetyl CoA | NAD+ + (S)-3-Hydroxy-2-methylbutyryl-CoA <=> H+ + NADH + 2-Methyl-3-acetoacetyl-CoA | cytosol | 1.1.1.35 | WP_084841605.1 | -
MACCOAT: 2-Methylacetyl-CoA thiolase | CoA + 2-Methyl-3-acetoacetyl-CoA => Acetyl-CoA + Propanoyl-CoA | cytosol | 2.3.1.9 | WP_084841604.1 | -
OIVD3: 2-oxoisovalerate dehydrogenase (acylating; 3-methyl-2-oxopentanoate) | (S)-3-Methyl-2-oxopentanoate + CoA + NAD+ => CO2 + NADH + 2-Methylbutanoyl-CoA | cytosol | 1.2.1.25 | - | -